MapMan bin: Cellular respiration > oxidative phosphorylation > NADH dehydrogenase complex > non-core modules
Species: Avicennia marina
Database: MapMan bin assignment (PLAZA 5.0)
Identifier: 2.4.1.4
Parent bin: Cellular respiration > oxidative phosphorylation > NADH dehydrogenase complex
Child terms with annotated genes: Cellular respiration > oxidative phosphorylation > NADH dehydrogenase complex > non-core modules > alpha subcomplex (8); Cellular respiration > oxidative phosphorylation > NADH dehydrogenase complex > non-core modules > carbonic anhydrase component (gamma-CA) (4); Cellular respiration > oxidative phosphorylation > NADH dehydrogenase complex > non-core modules > component CAL (1); Cellular respiration > oxidative phosphorylation > NADH dehydrogenase complex > non-core modules > beta subcomplex (9); Cellular respiration > oxidative phosphorylation > NADH dehydrogenase complex > non-core modules > component NduFS4 (2); Cellular respiration > oxidative phosphorylation > NADH dehydrogenase complex > non-core modules > component NduFS6 (1); Cellular respiration > oxidative phosphorylation > NADH dehydrogenase complex > non-core modules > component NDUFC2 (1); Cellular respiration > oxidative phosphorylation > NADH dehydrogenase complex > non-core modules > component P2 (2)

Cellular respiration > oxidative phosphorylation > NADH dehydrogenase complex > non-core modules > alpha subcomplex (8):
- MSTRG.5074
- MSTRG.18357
- MSTRG.17355
- MSTRG.9205
- MSTRG.72
- MSTRG.8697
- MSTRG.24643
- MSTRG.18590

Cellular respiration > oxidative phosphorylation > NADH dehydrogenase complex > non-core modules > carbonic anhydrase component (gamma-CA) (4):
- MSTRG.1267
- MSTRG.23241
- MSTRG.24283
- MSTRG.2479

Cellular respiration > oxidative phosphorylation > NADH dehydrogenase complex > non-core modules > component CAL (1):
MSTRG.11270

Cellular respiration > oxidative phosphorylation > NADH dehydrogenase complex > non-core modules > beta subcomplex (9):
- MSTRG.12083
- MSTRG.13010
- MSTRG.13653
- MSTRG.14470
- MSTRG.20040
- MSTRG.2096
- MSTRG.22945
- MSTRG.27675
- MSTRG.6460

Cellular respiration > oxidative phosphorylation > NADH dehydrogenase complex > non-core modules > component NduFS4 (2):
- MSTRG.15348
- MSTRG.3473

Cellular respiration > oxidative phosphorylation > NADH dehydrogenase complex > non-core modules > component NduFS6 (1):
MSTRG.26930

Cellular respiration > oxidative phosphorylation > NADH dehydrogenase complex > non-core modules > component NDUFC2 (1):
MSTRG.16378

Cellular respiration > oxidative phosphorylation > NADH dehydrogenase complex > non-core modules > component P2 (2):
MSTRG.12371 MSTRG.17705
